# Carbapenem biosynthesis - Paraoerskovia sediminicola
KEGG pathway psek00332
Organism: Paraoerskovia sediminicola (Prokaryotes > Bacteria > Actinomycetota > Paraoerskovia)
Genes are placed on KEGG's reference pathway by orthology. The organism may not use every step.
Class: Metabolism > Biosynthesis of other secondary metabolites

Carbapenems are broad-spectrum beta-lactam antibiotics, which are often considered as the antibiotics of last resort. A naturally occurring carbapenem, thienamycin, was first discovered in Streptomyces cattleya. This diagram shows how a simple carbapenem, carbapenem-3-carboxylate, is synthesized from malonyl-CoA and pyrroline-5-carboxylate. For structurally complex carbapenems, such as thienamycin, olivanic acid, epi-thienamycin and carbapenems of the OA-6129 group, uncertainty remains about the mechanism and timing for the inversion of the C-5 carbapenam bridgehead, the desaturation of the C-2/C-3 bond and the attachment of the C-2 and C-6 side chains.

Reactions:
- L-Glutamate => L-Glutamyl 5-phosphate. ATP + L-Glutamate <=> ADP + L-Glutamyl 5-phosphate (R00239, EC 2.7.2.11). Catalysed by glutamate 5-kinase: proB (GCM125_24230).
- L-Glutamyl 5-phosphate => L-Glutamate 5-semialdehyde. L-Glutamate 5-semialdehyde + Orthophosphate + NADP+ <=> L-Glutamyl 5-phosphate + NADPH + H+ (R03313, EC 1.2.1.41). Catalysed by glutamate-5-semialdehyde dehydrogenase: proA (GCM125_24260).
